Organism: Quercus lobata
Source: MapMan bin assignment (PLAZA 5.0)

Genes assigned to this bin (1):
- DCP2 (decapping 2)

MapMan bin: RNA processing > RNA surveillance > mRNA deadenylation-dependent decay > mRNA decapping complex > hydrolase component DCP2
Identifier: 16.4.2.2.2
Parent bin: RNA processing > RNA surveillance > mRNA deadenylation-dependent decay > mRNA decapping complex
